Transferases: transferring one-carbon groups (EC 2.1) in the metabolic network rhea_ECOLI of Escherichia coli (strain K12)

- ornithine carbamoyltransferase: carbamoyl phosphate + L-ornithine <=> H(+) + L-citrulline + phosphate [generic compartment 1]. Genes: argI or argF. EC 2.1.3.3
- oxamate carbamoyltransferase: N-carbamoyl-2-oxoglycine + phosphate <=> carbamoyl phosphate + oxamate [generic compartment 1]. Genes: ALLF_ECOLI or ALLG_ECOLI or ALLH_ECOLI. EC 2.1.3.5
- tellurite methyltransferase: tellurite + S-adenosyl-L-methionine <=> S-adenosyl-L-homocysteine + methanetellurite [generic compartment 1]. Genes: tehB. EC 2.1.1.265
- UDP-4-amino-4-deoxy-L-arabinose formyltransferase: (6S)-5,6,7,8-tetrahydrofolate + H(+) + UDP-4-deoxy-4-formamido-beta-L-arabinose <=> (6R)-10-formyltetrahydrofolate + UDP-4-amino-4-deoxy-beta-L-arabinose [generic compartment 1]. Genes: arnA. EC 2.1.2.13
- homocysteine S-methyltransferase: L-homocysteine + S-methyl-L-methionine <=> H(+) + 2 L-methionine [generic compartment 1]. Genes: mmuM. EC 2.1.1.10
- methionine synthase: (6S)-5,6,7,8-tetrahydrofolate + L-methionine <=> (6S)-5-methyl-5,6,7,8-tetrahydrofolate + L-homocysteine [generic compartment 1]. Genes: metH. EC 2.1.1.13
- 5-methyltetrahydropteroyltriglutamate--homocysteine S-methyltransferase: tetrahydropteroyltri-L-glutamate + L-methionine <=> L-homocysteine + 5-methyltetrahydropteroyltri-L-glutamate [generic compartment 1]. Genes: metE. EC 2.1.1.14
- (6S)-5-formyl-5,6,7,8-tetrahydrofolate + H(+) <=> (6R)-5,10-methenyltetrahydrofolate + H2O [generic compartment 1]. Genes: glyA. EC 2.1.2.10
- cyclopropane-fatty-acyl-phospholipid synthase: S-adenosyl-L-homocysteine + a 1-acyl-2-(9-cyclopronane)-acyl-sn-glycero-3-phospholipid <=> S-adenosyl-L-methionine + a 1-acyl-2-(9Z)-enoyl-sn-glycero-3-phospholipid [generic compartment 1]. Genes: cfa. EC 2.1.1.79
- protein-L-isoaspartate(D-aspartate) O-methyltransferase: [protein]-L-isoaspartate alpha-methyl ester + S-adenosyl-L-homocysteine <=> [protein]-L-isoaspartate + S-adenosyl-L-methionine [generic compartment 1]. Genes: pcm. EC 2.1.1.77
- DNA (cytosine-5-)-methyltransferase: a 2'-deoxycytidine in DNA + S-adenosyl-L-methionine <=> a 5-methyl-2'-deoxycytidine in DNA + S-adenosyl-L-homocysteine [generic compartment 1]. Genes: dcm. EC 2.1.1.37
- phosphoribosylglycinamide formyltransferase 1: N(2)-formyl-N(1)-(5-phospho-beta-D-ribosyl)glycinamide + (6S)-5,6,7,8-tetrahydrofolate + H(+) <=> N(1)-(5-phospho-beta-D-ribosyl)glycinamide + (6R)-10-formyltetrahydrofolate [generic compartment 1]. Genes: purN. EC 2.1.2.2
- site-specific DNA-methyltransferase (adenine-specific): a 2'-deoxyadenosine in DNA + S-adenosyl-L-methionine <=> an N(6)-methyl-2'-deoxyadenosine in DNA + S-adenosyl-L-homocysteine [generic compartment 1]. Genes: dam or hsdM or yhdJ. EC 2.1.1.72
- 23S rRNA (adenine(1618)-N(6))-methyltransferase: adenosine(1618) in 23S rRNA + S-adenosyl-L-methionine <=> N(6)-methyladenosine(1618) in 23S rRNA + S-adenosyl-L-homocysteine [generic compartment 1]. Genes: rlmF. EC 2.1.1.181
- aminomethyltransferase: N(6)-[(R)-dihydrolipoyl]-L-lysyl-[protein] + (6R)-5,10-methylene-5,6,7,8-tetrahydrofolate + NH4(+) <=> N(6)-[(R)-S(8)-aminomethyldihydrolipoyl]-L-lysyl-[protein] + (6S)-5,6,7,8-tetrahydrofolate [generic compartment 1]. Genes: gcvT. EC 2.1.2.10
- malonyl-[acyl-carrier protein] O-methyltransferase: malonyl-[ACP] methyl ester + S-adenosyl-L-homocysteine <=> S-adenosyl-L-methionine + carboxyacetyl-[acyl-carrier protein] [generic compartment 1]. Genes: bioC. EC 2.1.1.197
- tRNA 5-(aminomethyl)-2-thiouridylate-methyltransferase: 5-methylaminomethyl-2-thiouridine(34) in tRNA + S-adenosyl-L-homocysteine <=> 5-aminomethyl-2-thiouridine(34) in tRNA + S-adenosyl-L-methionine [generic compartment 1]. Genes: mnmC. EC 2.1.1.61
- 16S rRNA (adenine(1518)-N(6)/adenine(1519)-N(6))-dimethyltransferase: adenosine(1518)/adenosine(1519) in 16S rRNA + 4 S-adenosyl-L-methionine <=> N(6)-dimethyladenosine(1518)/N(6)-dimethyladenosine(1519) in 16S rRNA + 4 S-adenosyl-L-homocysteine [generic compartment 1]. Genes: rsmA. EC 2.1.1.182
- tRNA (guanosine(18)-2'-O)-methyltransferase: guanosine(18) in tRNA + S-adenosyl-L-methionine <=> 2'-O-methylguanosine(18) in tRNA + S-adenosyl-L-homocysteine [generic compartment 1]. Genes: trmH. EC 2.1.1.34
- 16S rRNA (guanine(966)-N(2))-methyltransferase: guanosine(966) in 16S rRNA + S-adenosyl-L-methionine <=> N(2)-methylguanosine(966) in 16S rRNA + S-adenosyl-L-homocysteine [generic compartment 1]. Genes: rsmD. EC 2.1.1.171
- methylated-DNA--[protein]-cysteine S-methyltransferase: L-cysteinyl-[protein] + a 6-O-methyl-2'-deoxyguanosine in DNA <=> S-methyl-L-cysteinyl-[protein] + a 2'-deoxyguanosine in DNA [generic compartment 1]. Genes: ada or ogt. EC 2.1.1.63
- 23S rRNA (guanosine(2251)-2'-O)-methyltransferase: guanosine(2251) in 23S rRNA + S-adenosyl-L-methionine <=> 2'-O-methylguanosine(2251) in 23S rRNA + S-adenosyl-L-homocysteine [generic compartment 1]. Genes: rlmB. EC 2.1.1.185
- methionyl-tRNA formyltransferase: N-formyl-L-methionyl-tRNA(fMet) + (6S)-5,6,7,8-tetrahydrofolate <=> L-methionyl-tRNA(fMet) + (6R)-10-formyltetrahydrofolate [generic compartment 1]. Genes: fmt. EC 2.1.2.9
- protein-glutamate O-methyltransferase: L-glutamyl-[protein] + S-adenosyl-L-methionine <=> [protein]-L-glutamate 5-O-methyl ester + S-adenosyl-L-homocysteine [generic compartment 1]. Genes: cheR. EC 2.1.1.80
- 2-methoxy-6-polyprenyl-1,4-benzoquinol methylase: a 2-methoxy-6-(all-trans-polyprenyl)benzene-1,4-diol + S-adenosyl-L-methionine <=> a 5-methoxy-2-methyl-3-(all-trans-polyprenyl)benzene-1,4-diol + S-adenosyl-L-homocysteine [generic compartment 1]. Genes: ubiE. EC 2.1.1.201
- 2-polyprenyl-6-hydroxyphenol methylase: a 3-(all-trans-polyprenyl)benzene-1,2-diol + S-adenosyl-L-methionine <=> a 2-methoxy-6-(all-trans-polyprenyl)phenol + S-adenosyl-L-homocysteine [generic compartment 1]. Genes: ubiG. EC 2.1.1.222
- tRNA (guanine(37)-N(1))-methyltransferase: guanosine(37) in tRNA + S-adenosyl-L-methionine <=> N(1)-methylguanosine(37) in tRNA + S-adenosyl-L-homocysteine [generic compartment 1]. Genes: trmD. EC 2.1.1.228
- 23S rRNA (uracil(747)-C(5))-methyltransferase: uridine(747) in 23S rRNA + S-adenosyl-L-methionine <=> 5-methyluridine(747) in 23S rRNA + S-adenosyl-L-homocysteine [generic compartment 1]. Genes: rlmC. EC 2.1.1.189
- demethylmenaquinone methyltransferase: a menaquinol + S-adenosyl-L-homocysteine <=> a 2-demethylmenaquinol + S-adenosyl-L-methionine [generic compartment 1]. Genes: ubiE. EC 2.1.1.163
- tRNA (guanine(46)-N(7))-methyltransferase: N(7)-methylguanosine(46) in tRNA + S-adenosyl-L-homocysteine <=> guanosine(46) in tRNA + S-adenosyl-L-methionine [generic compartment 1]. Genes: trmB. EC 2.1.1.33
- tRNA (uracil(54)-C(5))-methyltransferase: 5-methyluridine(54) in tRNA + S-adenosyl-L-homocysteine <=> uridine(54) in tRNA + S-adenosyl-L-methionine [generic compartment 1]. Genes: trmA. EC 2.1.1.35
- 23S rRNA (uridine(2552)-2'-O)-methyltransferase: uridine(2552) in 23S rRNA + S-adenosyl-L-methionine <=> 2'-O-methyluridine(2552) in 23S rRNA + S-adenosyl-L-homocysteine [generic compartment 1]. Genes: rlmE. EC 2.1.1.166
- 16S rRNA (guanine(527)-N(7))-methyltransferase: guanosine(527) in 16S rRNA + S-adenosyl-L-methionine <=> N(7)-methylguanosine(527) in 16S rRNA + S-adenosyl-L-homocysteine [generic compartment 1]. Genes: rsmG. EC 2.1.1.170
- 16S rRNA (guanine(1207)-N(2))-methyltransferase: guanosine(1207) in 16S rRNA + S-adenosyl-L-methionine <=> N(2)-methylguanosine(1207) in 16S rRNA + S-adenosyl-L-homocysteine [generic compartment 1]. Genes: rsmC. EC 2.1.1.172
- 23S rRNA (guanine(2445)-N(2))-methyltransferase: guanosine(2445) in 23S rRNA + S-adenosyl-L-methionine <=> N(2)-methylguanosine(2445) in 23S rRNA + S-adenosyl-L-homocysteine [generic compartment 1]. Genes: rlmL. EC 2.1.1.173
- 23S rRNA (guanine(1835)-N(2))-methyltransferase: guanosine(1835) in 23S rRNA + S-adenosyl-L-methionine <=> N(2)-methylguanosine(1835) in 23S rRNA + S-adenosyl-L-homocysteine [generic compartment 1]. Genes: rlmG. EC 2.1.1.174
- 16S rRNA (cytosine(967)-C(5))-methyltransferase: 5-methylcytidine(967) in 16S rRNA + S-adenosyl-L-homocysteine <=> cytidine(967) in 16S rRNA + S-adenosyl-L-methionine [generic compartment 1]. Genes: rsmB. EC 2.1.1.176
- 23S rRNA (pseudouridine(1915)-N(3))-methyltransferase: pseudouridine(1915) in 23S rRNA + S-adenosyl-L-methionine <=> N(3)-methylpseudouridine(1915) in 23S rRNA + S-adenosyl-L-homocysteine [generic compartment 1]. Genes: rlmH. EC 2.1.1.177
- 16S rRNA (cytosine(1407)-C(5))-methyltransferase: cytidine(1407) in 16S rRNA + S-adenosyl-L-methionine <=> 5-methylcytidine(1407) in 16S rRNA + S-adenosyl-L-homocysteine [generic compartment 1]. Genes: rsmF. EC 2.1.1.178
- 23S rRNA (cytidine(2498)-2'-O)-methyltransferase: cytidine(2498) in 23S rRNA + S-adenosyl-L-methionine <=> 2'-O-methylcytidine(2498) in 23S rRNA + S-adenosyl-L-homocysteine [generic compartment 1]. Genes: rlmM. EC 2.1.1.186
- peptide chain release factor N(5)-glutamine methyltransferase: L-glutaminyl-[peptide chain release factor] + S-adenosyl-L-methionine <=> N(5)-methyl-L-glutaminyl-[peptide chain release factor] + S-adenosyl-L-homocysteine [generic compartment 1]. Genes: prmC. EC 2.1.1.297
- 23S rRNA (guanine(745)-N(1))-methyltransferase: guanosine(745) in 23S rRNA + S-adenosyl-L-methionine <=> N(1)-methylguanosine(745) in 23S rRNA + S-adenosyl-L-homocysteine [generic compartment 1]. Genes: rlmA. EC 2.1.1.187
- 23S rRNA (uracil(1939)-C(5))-methyltransferase: 5-methyluridine(1939) in 23S rRNA + S-adenosyl-L-homocysteine <=> uridine(1939) in 23S rRNA + S-adenosyl-L-methionine [generic compartment 1]. Genes: rlmD. EC 2.1.1.190
- 23S rRNA (cytosine(1962)-C(5))-methyltransferase: cytidine(1962) in 23S rRNA + S-adenosyl-L-methionine <=> 5-methylcytidine(1962) in 23S rRNA + S-adenosyl-L-homocysteine [generic compartment 1]. Genes: rlmI. EC 2.1.1.191
- 23S rRNA (adenine(2503)-C(2))-methyltransferase: 2 oxidized [2Fe-2S]-[ferredoxin] + 2-methyladenosine(2503) in 23S rRNA + S-adenosyl-L-homocysteine + 5'-deoxyadenosine + L-methionine <=> 2 reduced [2Fe-2S]-[ferredoxin] + adenosine(2503) in 23S rRNA + 2 S-adenosyl-L-methionine [generic compartment 1]. Genes: rlmN. EC 2.1.1.192
- 16S rRNA (uracil(1498)-N(3))-methyltransferase: N(3)-methyluridine(1498) in 16S rRNA + S-adenosyl-L-homocysteine <=> uridine(1498) in 16S rRNA + S-adenosyl-L-methionine [generic compartment 1]. Genes: rsmE. EC 2.1.1.193
- 16S rRNA (cytidine(1402)-2'-O)-methyltransferase: 2'-O-methylcytidine(1402) in 16S rRNA + S-adenosyl-L-homocysteine <=> cytidine(1402) in 16S rRNA + S-adenosyl-L-methionine [generic compartment 1]. Genes: rsmI. EC 2.1.1.198
- 16S rRNA (cytosine(1402)-N(4))-methyltransferase: cytidine(1402) in 16S rRNA + S-adenosyl-L-methionine <=> N(4)-methylcytidine(1402) in 16S rRNA + S-adenosyl-L-homocysteine [generic compartment 1]. Genes: rsmH. EC 2.1.1.199
- tRNA (cytidine(32)/uridine(32)-2'-O)-methyltransferase: cytidine(32) in tRNA + S-adenosyl-L-methionine <=> 2'-O-methylcytidine(32) in tRNA + S-adenosyl-L-homocysteine [generic compartment 1]. Genes: trmJ. EC 2.1.1.200
- tRNA (cytidine(32)/uridine(32)-2'-O)-methyltransferase: uridine(32) in tRNA + S-adenosyl-L-methionine <=> 2'-O-methyluridine(32) in tRNA + S-adenosyl-L-homocysteine [generic compartment 1]. Genes: trmJ. EC 2.1.1.200
- tRNA (cytidine(34)-2'-O)-methyltransferase: cytidine(34) in tRNA + S-adenosyl-L-methionine <=> 2'-O-methylcytidine(34) in tRNA + S-adenosyl-L-homocysteine [generic compartment 1]. Genes: trmL. EC 2.1.1.207
- tRNA (cytidine(34)-2'-O)-methyltransferase: 5-carboxymethylaminomethyluridine(34) in tRNA(Leu) + S-adenosyl-L-methionine <=> 5-carboxymethylaminomethyl-2'-O-methyluridine(34) in tRNA(Leu) + S-adenosyl-L-homocysteine [generic compartment 1]. Genes: trmL. EC 2.1.1.207
- tRNA1(Val) (adenine(37)-N(6))-methyltransferase: adenosine(37) in tRNA1(Val) + S-adenosyl-L-methionine <=> N(6)-methyladenosine(37) in tRNA1(Val) + S-adenosyl-L-homocysteine [generic compartment 1]. Genes: yfiC. EC 2.1.1.223
- 16S rRNA (guanine(1516)-N(2))-methyltransferase: guanosine(1516) in 16S rRNA + S-adenosyl-L-methionine <=> N(2)-methylguanosine(1516) in 16S rRNA + S-adenosyl-L-homocysteine [generic compartment 1]. Genes: rsmJ. EC 2.1.1.242
- 23S rRNA (adenine(2503)-C(2))-methyltransferase: 2 oxidized [2Fe-2S]-[ferredoxin] + 2-methyladenosine(37) in tRNA + S-adenosyl-L-homocysteine + 5'-deoxyadenosine + L-methionine <=> 2 reduced [2Fe-2S]-[ferredoxin] + adenosine(37) in tRNA + 2 S-adenosyl-L-methionine [generic compartment 1]. Genes: rlmN. EC 2.1.1.192
- 23S rRNA (adenine(2030)-N(6))-methyltransferase: adenosine(2030) in 23S rRNA + S-adenosyl-L-methionine <=> N(6)-methyladenosine(2030) in 23S rRNA + S-adenosyl-L-homocysteine [generic compartment 1]. Genes: rlmJ. EC 2.1.1.266
- 23S rRNA (guanine(2069)-N(7))-methyltransferase: N(2)-methylguanosine(2069) in 23S rRNA + S-adenosyl-L-homocysteine <=> guanosine(2069) in 23S rRNA + S-adenosyl-L-methionine [generic compartment 1]. Genes: rlmL. EC 2.1.1.264
- 3-demethylubiquinol 3-O-methyltransferase: a 3-demethylubiquinol + S-adenosyl-L-methionine <=> a ubiquinol + S-adenosyl-L-homocysteine [generic compartment 1]. Genes: ubiG. EC 2.1.1.64
- ribosomal protein uL3 N(5)-glutamine methyltransferase: L-glutaminyl-[ribosomal protein uL3] + S-adenosyl-L-methionine <=> N(5)-methyl-L-glutaminyl-[ribosomal protein uL3] + S-adenosyl-L-homocysteine [generic compartment 1]. Genes: prmB. EC 2.1.1.298
- methylated-DNA--[protein]-cysteine S-methyltransferase: L-cysteinyl-[protein] + a 4-O-methyl-thymidine in DNA <=> S-methyl-L-cysteinyl-[protein] + a thymidine in DNA [generic compartment 1]. Genes: ada or ogt. EC 2.1.1.63
- acetyl-CoA carboxytransferase: N(6)-biotinyl-L-lysyl-[protein] + malonyl-CoA <=> N(6)-carboxybiotinyl-L-lysyl-[protein] + acetyl-CoA [generic compartment 1]. Genes: accA or accD. EC 2.1.3.15
- methylphosphotriester-DNA--[protein]-cysteine S-methyltransferase: L-cysteinyl-[protein] + (2'-deoxyribonucleoside 5'-methylphosphotriester)-DNA <=> S-methyl-L-cysteinyl-[protein] + 2'-deoxyribonucleotide-DNA [generic compartment 1]. Genes: ada. EC 2.1.1.n11
- glycine hydroxymethyltransferase: (6S)-5,6,7,8-tetrahydrofolate + L-serine <=> (6R)-5,10-methylene-5,6,7,8-tetrahydrofolate + glycine + H2O [generic compartment 1]. Genes: glyA. EC 2.1.2.1
- 3-methyl-2-oxobutanoate hydroxymethyltransferase: (6S)-5,6,7,8-tetrahydrofolate + 2-dehydropantoate <=> (6R)-5,10-methylene-5,6,7,8-tetrahydrofolate + 3-methyl-2-oxobutanoate + H2O [generic compartment 1]. Genes: panB. EC 2.1.2.11
- thymidylate synthase: (6R)-5,10-methylene-5,6,7,8-tetrahydrofolate + dUMP <=> dTMP + 7,8-dihydrofolate [generic compartment 1]. Genes: thyA. EC 2.1.1.45
- phosphoribosylaminoimidazolecarboxamide formyltransferase: 5-amino-1-(5-phospho-beta-D-ribosyl)imidazole-4-carboxamide + (6R)-10-formyltetrahydrofolate <=> (6S)-5,6,7,8-tetrahydrofolate + 5-formamido-1-(5-phospho-D-ribosyl)imidazole-4-carboxamide [generic compartment 1]. Genes: purH. EC 2.1.2.3
- uroporphyrinogen-III C-methyltransferase: 2 S-adenosyl-L-homocysteine + precorrin-2 + H(+) <=> 2 S-adenosyl-L-methionine + uroporphyrinogen III [generic compartment 1]. Genes: cysG. EC 2.1.1.107
- trans-aconitate 2-methyltransferase: S-adenosyl-L-homocysteine + (E)-3-(methoxycarbonyl)pent-2-enedioate <=> S-adenosyl-L-methionine + trans-aconitate [generic compartment 1]. Genes: tam. EC 2.1.1.144
- aspartate carbamoyltransferase: L-aspartate + carbamoyl phosphate <=> N-carbamoyl-L-aspartate + H(+) + phosphate [generic compartment 1]. Genes: pyrB. EC 2.1.3.2
